MapMan bin: Protein homeostasis > ubiquitin-proteasome system > ubiquitin-fold protein conjugation > ubiquitin conjugation (ubiquitylation) > ubiquitin-conjugating E2 protein (UBC)
Species: Lupinus albus
Database: MapMan bin assignment (PLAZA 5.0)
Identifier: 19.2.2.1.3
Parent bin: Protein homeostasis > ubiquitin-proteasome system > ubiquitin-fold protein conjugation > ubiquitin conjugation (ubiquitylation)

Genes assigned to this bin (28):
Lalb_Chr15g0089241, Lalb_Chr11g0069331, Lalb_Chr16g0377661, Lalb_Chr25g0285921, Lalb_Chr03g0037161, Lalb_Chr09g0322031, Lalb_Chr12g0201511, Lalb_Chr23g0274741, Lalb_Chr18g0058741, Lalb_Chr20g0109321, Lalb_Chr12g0196761, Lalb_Chr23g0273011, Lalb_Chr23g0272971, Lalb_Chr14g0365241, Lalb_Chr17g0339441, Lalb_Chr03g0031121, Lalb_Chr17g0343191, Lalb_Chr17g0340431, Lalb_Chr04g0253961, Lalb_Chr10g0096841, Lalb_Chr17g0339471, Lalb_Chr08g0235891, Lalb_Chr19g0133851, Lalb_Chr24g0400711, Lalb_Chr04g0261251,
Lalb_Chr22g0358131, Lalb_Chr16g0390131, Lalb_Chr17g0339451
